# RNA biosynthesis > transcriptional regulation > transcriptional repression

Organism: Helianthus annuus
Source: MapMan bin assignment (PLAZA 5.0)

RNA biosynthesis > transcriptional regulation > transcriptional repression > transcriptional co-repressor (TPL/TPR) (13):
HanXRQChr01g0011831, HanXRQChr02g0034851, HanXRQChr03g0081401, HanXRQChr03g0081581, HanXRQChr04g0098071, HanXRQChr05g0138561, HanXRQChr05g0156791, HanXRQChr09g0242841, HanXRQChr09g0274801, HanXRQChr10g0315731, HanXRQChr12g0356681, HanXRQChr13g0413281, HanXRQChr16g0500261

RNA biosynthesis > transcriptional regulation > transcriptional repression > transcriptional co-repressor (ECAP) (2):
- HanXRQChr17g0554751
- HanXRQChr17g0560461

RNA biosynthesis > transcriptional regulation > transcriptional repression > transcriptional co-repressor (AFP/NINJA) (9):
HanXRQChr12g0377381 HanXRQChr17g0552721 HanXRQChr07g0193041 HanXRQChr15g0488881 HanXRQChr09g0272741 HanXRQChr10g0279571 HanXRQChr03g0061251 HanXRQChr09g0239001 HanXRQChr04g0119381

RNA biosynthesis > transcriptional regulation > transcriptional repression > transcriptional repressor (TIE/SPL) (4):
HanXRQChr10g0304731, HanXRQChr12g0358181, HanXRQChr12g0372831, HanXRQChr14g0449921

RNA biosynthesis > transcriptional regulation > transcriptional repression > transcriptional repressor (NF-X1) (6):
- HanXRQChr01g0030461
- HanXRQChr01g0030921
- HanXRQChr01g0030941
- HanXRQChr04g0108751
- HanXRQChr07g0202861
- HanXRQChr08g0227431

RNA biosynthesis > transcriptional regulation > transcriptional repression > LEUNIG-SEUSS repressor complex (14):
- HanXRQChr05g0141281
- HanXRQChr14g0462081
- HanXRQChr13g0392021
- HanXRQChr15g0484631
- HanXRQChr10g0279751
- HanXRQChr13g0402111
- HanXRQChr08g0234451
- HanXRQChr13g0417891
- HanXRQChr10g0317591
- HanXRQChr13g0393171
- HanXRQChr15g0467481
- HanXRQChr00c0028g0571141
- HanXRQChr04g0109511
- HanXRQChr06g0179411

RNA biosynthesis > transcriptional regulation > transcriptional repression > PPD-KIX repressor complex (7):
HanXRQChr11g0338851 HanXRQChr12g0356701 HanXRQChr10g0288571 HanXRQChr05g0138151 HanXRQChr04g0096651 HanXRQChr01g0005571 HanXRQChr10g0315701

Identifier: 15.5.51
Parent bin: RNA biosynthesis > transcriptional regulation
Child terms with annotated genes: RNA biosynthesis > transcriptional regulation > transcriptional repression > transcriptional co-repressor (TPL/TPR) (13); RNA biosynthesis > transcriptional regulation > transcriptional repression > transcriptional co-repressor (ECAP) (2); RNA biosynthesis > transcriptional regulation > transcriptional repression > transcriptional co-repressor (AFP/NINJA) (9); RNA biosynthesis > transcriptional regulation > transcriptional repression > transcriptional repressor (TIE/SPL) (4); RNA biosynthesis > transcriptional regulation > transcriptional repression > transcriptional repressor (NF-X1) (6); RNA biosynthesis > transcriptional regulation > transcriptional repression > LEUNIG-SEUSS repressor complex (14); RNA biosynthesis > transcriptional regulation > transcriptional repression > PPD-KIX repressor complex (7)
